Organism: Flavobacterium stagni. Proteins placed by automatic annotation (unreviewed entries).

Member: phosphatidylglycerol--prolipoprotein diacylglyceryl transferase (EC 2.5.1.145). Genes: lgt (EQG61_06070, A0A4Q1KAG1)
  L-cysteinyl-[prolipoprotein] + a 1,2-diacyl-sn-glycero-3-phospho-(1'-sn-glycerol) = an S-1,2-diacyl-sn-glyceryl-L-cysteinyl-[prolipoprotein] + sn-glycerol 1-phosphate + H(+) [RHEA:56712]

Pathway: lipoprotein biosynthesis (diacylglyceryl transfer) (protein modification) in Flavobacterium stagni.
